KDO(2)-lipid A biosynthesis in Sphingomonas parva (ex Maeng et al. 2020)

Class: Glycolipid biosynthesis. Proteins placed by automatic annotation (unreviewed entries).

Other members. Genes: acpP (E2493_16380, A0A4Y8ZNY5)
